# Pentose and glucuronate interconversions - Halopseudomonas maritima
KEGG pathway harr00040
Organism: Halopseudomonas maritima (Prokaryotes > Bacteria > other Gammaproteobacteria > Halopseudomonas)
The steps and any description are KEGG's general ones. This genome's genes are matched to them by orthology.
Class: Metabolism > Carbohydrate metabolism

Reactions
UDP-glucose <=> UDP-glucuronate. UDP-glucose + H2O + 2 NAD+ <=> UDP-glucuronate + 2 NADH + 2 H+ (R00286, EC 1.1.1.22). Catalysed by UDPglucose 6-dehydrogenase: HV822_02495, HV822_17605.
D-Glucose 1-phosphate => UDP-glucose. UTP + D-Glucose 1-phosphate <=> Diphosphate + UDP-glucose (R00289, EC 2.7.7.9). Catalysed by UTP--glucose-1-phosphate uridylyltransferase: galU (HV822_02500).
D-Ribulose 5-phosphate <=> D-Xylulose 5-phosphate (R01529, EC 5.1.3.1). Catalysed by ribulose-phosphate 3-epimerase: rpe (HV822_11175).
